Organism: Eimeria brunetti. Proteins placed by automatic annotation (unreviewed entries).

Sub-pathway: D-ribose 5-phosphate from D-ribulose 5-phosphate (non-oxidative stage)
Step 1 of 1: ribose-5-phosphate isomerase (EC 5.3.1.6). Genes: EBH_0026200 (U6LGF5)
  aldehydo-D-ribose 5-phosphate = D-ribulose 5-phosphate [RHEA:14657]

Not placed at a step:
Other members. Genes: EBH_0076820 (U6LD26), EBH_0086250 (U6LKM5)

Pathway: pentose phosphate pathway (carbohydrate degradation) in Eimeria brunetti.
